Fatty acid biosynthesis in Bombella intestini

Class: Lipid metabolism. Proteins placed by automatic annotation (unreviewed entries).

Member: enoyl-[acyl-carrier-protein] reductase (NADH) (EC 1.3.1.9). Genes: AL01_02120 (A0A1S8GRY9)
  a 2,3-saturated acyl-[ACP] + NAD(+) = a (2E)-enoyl-[ACP] + NADH + H(+) [RHEA:10240]
Member: beta-ketoacyl-[acyl-carrier-protein] synthase III (EC 2.3.1.180). Genes: fabH (AL01_02640, A0A1S8GS78)
  malonyl-[ACP] + acetyl-CoA + H(+) = 3-oxobutanoyl-[ACP] + CO2 + CoA [RHEA:12080]
Member: 3-oxoacyl-[acyl-carrier-protein] reductase (EC 1.1.1.100). Genes: AL01_01910 (A0A1S8GRU6)
  a (3R)-hydroxyacyl-[ACP] + NADP(+) = a 3-oxoacyl-[ACP] + NADPH + H(+) [RHEA:17397]
Member: beta-ketoacyl-[acyl-carrier-protein] synthase I (EC 2.3.1.41); beta-ketoacyl-[acyl-carrier-protein] synthase II (EC 2.3.1.179). Genes: AL01_01900 (A0A1S8GSC0)
  a fatty acyl-[ACP] + malonyl-[ACP] + H(+) = a 3-oxoacyl-[ACP] + holo-[ACP] + CO2 [RHEA:22836]
  (9Z)-hexadecenoyl-[ACP] + malonyl-[ACP] + H(+) = 3-oxo-(11Z)-octadecenoyl-[ACP] + holo-[ACP] + CO2 [RHEA:55040]
Other members. Genes: AL01_05605 (A0A1S8GPG4), acpP (AL01_01905, A0A1S8GRP0)
